2775496.3 (emmamglass/ProbioticsAndWomensHealth): Pentose phosphate pathway
Organism: Mycobacterium senriense
20 reactions and 33 genes.
The model file names no subsystems; reactions are grouped by the subsystem or pathway that their identifiers have in BiGG, VMH, KEGG or MetaCyc, so a group may be only a fragment of its pathway.
Identifiers like mmal:CKJ54_14805 are KEGG genes, often of other species, which seem to stand in for this genome's matching genes.

reaction | equation | compartment | EC | gene rule | PMID
rxn38115_c: 6-phosphoglucose dehydrogenase | NADP + beta-D-Glucose 6-phosphate <-> 6-phospho-D-glucono-1-5-lactone + NADPH + H+ | cytosol | 1.1.1.49 | mmal:CKJ54_14805 or mav:MAV_2733 or mhas:MHAS_02149 or mit:OCO_11520 or mkn:MKAN_07915 | -
rxn19018_c: 6-Phosphogluconolactonase | H2O + 6-phospho-D-glucono-1-5-lactone <-> H+ + 6-Phospho-D-gluconate | cytosol | 3.1.1.31 | myo:OEM_31460 | -
rxn38009_c: Phosphogluconate Dehydrogenase (Decarboxylating) | 6-Phospho-D-gluconate + NADP <-> NADPH + CO2 + D-Ribulose5-phosphate | cytosol | 1.1.1.351, 1.1.1.44 | mkr:MKOR_00050 or mmm:W7S_05640 or snu:SPNA45_01674 or mshg:MSG_02614 | -
rxn38284_c: 5-phosphoribose isomerase | ribose-5-phosphate <-> D-Ribulose5-phosphate | cytosol | 5.3.1.6 | mir:OCQ_15320 | -
rxn28146_c: Erythrose-4-Phosphate Epimerase | D-Ribulose5-phosphate <-> D-Xylulose5-phosphate | cytosol | 5.1.3.1 | mid:MIP_04827 | -
rxn34273_c: Transketolase | D-Xylulose5-phosphate + alpha-D-Ribose 5-phosphate <-> Sedoheptulose7-phosphate + Glyceraldehyde3-phosphate | cytosol | 2.2.1.1 | pdx:Psed_3406 or mit:OCO_31820 or rfa:A3L23_04943 or apv:Apar_0129 | -
rxn27536_c: D-Fructose 6-phosphate:D-glyceraldehyde-3-phosphate glycolaldehyde transferase | D-Xylulose5-phosphate + D-Erythrose4-phosphate <-> Glyceraldehyde3-phosphate + 6-O-phosphonato-beta-D-fructofuranose | cytosol | 2.2.1.1 | pdx:Psed_3406 or mit:OCO_31820 or rfa:A3L23_04943 or apv:Apar_0129 | -
rxn33318_c: Transaldolase | Glyceraldehyde3-phosphate + Sedoheptulose7-phosphate <-> D-fructose-6-phosphate + D-Erythrose4-phosphate | cytosol | 2.2.1.2 | mit:OCO_31830 or mll:B1R94_15895 | -
rxn00784_c: 2-Deoxy-D-Ribose-5-Phosphate Acetaldehyde-Lyase (D-Glyceraldehyde-3-Phosphate-Forming) | deoxyribose-5-phosphate <-> Acetaldehyde + Glyceraldehyde3-phosphate | cytosol | 4.1.2.4 | mit:OCO_45650 | -
rxn01187_c: D-Xylulose 5-Phosphate D-Glyceraldehyde-3-Phosphate-Lyase (Adding Phosphate; Acetyl-Phosphate-Forming) | Phosphate + D-Xylulose5-phosphate -> H2O + Glyceraldehyde3-phosphate + Acetylphosphate | cytosol | 4.1.2.22, 4.1.2.9 | mid:MIP_03975 | -
rxn34226_c: Gluconokinase | GLCN + ATP <-> ADP + H+ + 6-Phospho-D-gluconate | cytosol | 2.7.1.12 | mir:OCQ_23210 or ttk:TST_0022 | -
rxn27876_c: ATP:(R)-glycerate 2-phosphotransferase | ATP + Glycerate <-> ADP + H+ + 2-Phospho-D-glycerate | cytosol | 2.7.1.-, 2.7.1.165, 2.7.1.31 | mit:OCO_22350 or caer:CSV91_07250 | -
rxn01109_c: beta-D-Glucose:NADP+ 1-oxoreductase | NADP + beta-D-Glucose <-> Gluconolactone + NADPH + H+ | cytosol | 1.1.1.119, 1.1.1.47 | bop:AXW83_14840 or cpau:EHF44_19595 or bam:Bamb_6448 | -
rxn01108_c: beta-D-Glucose:NAD+ 1-oxoreductase | NAD + beta-D-Glucose <-> NADH + H+ + Gluconolactone | cytosol | 1.1.1.118, 1.1.1.47 | bop:AXW83_14840 or cpau:EHF44_19595 or bam:Bamb_6448 | -
rxn01107_c: D-Glucono-1,5-lactone lactonohydrolase | H2O + Gluconolactone <-> GLCN + H+ | cytosol | 3.1.1.17 | axe:P40_15360 | -
rxn01279_c: D-Gluconate:(acceptor) 2-oxidoreductase | FAD + GLCN <-> 2-Dehydro-D-gluconate + FADH2 | cytosol | 1.1.99.3 | spib:G8759_01540 | -
rxn34262_c: Phosphoglucomutase | Ribose 1-phosphate <-> alpha-D-Ribose 5-phosphate | cytosol | 5.4.2.2, 5.4.2.7 | mit:OCO_38030 or salx:SALLE_v1c03860 | -
rxn33469_c: Ribokinase | ATP + D-Ribose <-> ADP + H+ + ribose-5-phosphate | cytosol | 2.7.1.15 | mmal:CKJ54_07730 | -
rxn38273_c: 5-phosphoribose pyrophosphorylase | ATP + ribose-5-phosphate <-> AMP + H+ + PRPP | cytosol | 2.7.6.1 | mmal:CKJ54_05145 | -
rxn01987_c: Deoxyribokinase | deoxyribose-5-phosphate + ADP + H+ <-> Thyminose + ATP | cytosol | 2.7.1.15 | mmal:CKJ54_07730 | -

Genes: mkr:MKOR_00050, mmm:W7S_05640, snu:SPNA45_01674, mshg:MSG_02614, mmal:CKJ54_14805, mav:MAV_2733, mhas:MHAS_02149, mit:OCO_11520, mkn:MKAN_07915, pdx:Psed_3406, mit:OCO_31820, rfa:A3L23_04943, apv:Apar_0129, myo:OEM_31460, mid:MIP_03975, mir:OCQ_15320, mit:OCO_22350, caer:CSV91_07250, bop:AXW83_14840, cpau:EHF44_19595, bam:Bamb_6448, mit:OCO_38030, salx:SALLE_v1c03860, mmal:CKJ54_07730, mmal:CKJ54_05145, mit:OCO_31830, mll:B1R94_15895, mir:OCQ_23210, ttk:TST_0022, spib:G8759_01540, axe:P40_15360, mid:MIP_04827, mit:OCO_45650